Lelliottia_amnigena_S34_bc34__testmultiplegenomes_RAST_fbamodel_SEED_model (TheMEMOLab/SalmonMicrobialGenomeAtlas_SMGA): Glycolysis / Gluconeogenesis
Organism: Lelliottia amnigena
20 reactions and 57 genes.
The model file names no subsystems; reactions are grouped by the subsystem or pathway that their identifiers have in BiGG, VMH, KEGG or MetaCyc, so a group may be only a fragment of its pathway.

reaction | equation | compartment | EC | gene rule | PMID
ATP oxaloacetate carboxy lyase transphosphorylatingphosphoenolpyruvate forming | ATP + Oxaloacetate => ADP + CO2 + Phosphoenolpyruvate | cytosol_0 | 4.1.1.49 | Lelliottia_amnigena_S34_bc34__testmultiplegenomes.RAST.CDS.4352 or Lelliottia_amnigena_S34_bc34__testmultiplegenomes.RAST.CDS.4351 | -
ATP pyruvate 2 O phosphotransferase | ADP + Phosphoenolpyruvate + H+ => ATP + Pyruvate | cytosol_0 | 2.7.1.40 | Lelliottia_amnigena_S34_bc34__testmultiplegenomes.RAST.CDS.2366 or Lelliottia_amnigena_S34_bc34__testmultiplegenomes.RAST.CDS.1094 or Lelliottia_amnigena_S34_bc34__testmultiplegenomes.RAST.CDS.2364 or Lelliottia_amnigena_S34_bc34__testmultiplegenomes.RAST.CDS.2365 | -
(S)-Lactate:NAD+ oxidoreductase | NAD + L-Lactate <=> NADH + Pyruvate + H+ | cytosol_0 | 1.1.1.27 | Lelliottia_amnigena_S34_bc34__testmultiplegenomes.RAST.CDS.1571 or Lelliottia_amnigena_S34_bc34__testmultiplegenomes.RAST.CDS.4990 | -
pyruvate thiamin diphosphate acetaldehydetransferase decarboxylating | Pyruvate + TPP + H+ => CO2 + 2-Hydroxyethyl-ThPP | cytosol_0 | 1.2.4.1, 2.2.1.6, 4.1.1.1 | Lelliottia_amnigena_S34_bc34__testmultiplegenomes.RAST.CDS.1660 or ((Lelliottia_amnigena_S34_bc34__testmultiplegenomes.RAST.CDS.5654 or Lelliottia_amnigena_S34_bc34__testmultiplegenomes.RAST.CDS.4646 or Lelliottia_amnigena_S34_bc34__testmultiplegenomes.RAST.CDS.4864) and (Lelliottia_amnigena_S34_bc34__testmultiplegenomes.RAST.CDS.5655 or Lelliottia_amnigena_S34_bc34__testmultiplegenomes.RAST.CDS.4645 or Lelliottia_amnigena_S34_bc34__testmultiplegenomes.RAST.CDS.4865)) or Lelliottia_amnigena_S34_bc34__testmultiplegenomes.RAST.CDS.3069 or Lelliottia_amnigena_S34_bc34__testmultiplegenomes.RAST.CDS.5701 | -
2-(alpha-Hydroxyethyl)thiamine diphosphate:lipoamide | Lipoamide + 2-Hydroxyethyl-ThPP => TPP + S-Acetyldihydrolipoamide | cytosol_0 | 1.2.4.1 | Lelliottia_amnigena_S34_bc34__testmultiplegenomes.RAST.CDS.5701 | -
acetyl-CoA:enzyme N6-(dihydrolipoyl)lysine S-acetyltransferase | CoA + S-Acetyldihydrolipoamide => Acetyl-CoA + Dihydrolipoamide | cytosol_0 | 2.3.1.12 | Lelliottia_amnigena_S34_bc34__testmultiplegenomes.RAST.CDS.5702 | -
rxn00544 | 2-Hydroxyethyl-ThPP => TPP + Acetaldehyde | cytosol_0 | 4.1.1.1 | Lelliottia_amnigena_S34_bc34__testmultiplegenomes.RAST.CDS.3069 | -
Ethanol:NAD+ oxidoreductase | NAD + Ethanol <=> NADH + H+ + Acetaldehyde | cytosol_0 | 1.1.1.1, 1.1.1.71 | Lelliottia_amnigena_S34_bc34__testmultiplegenomes.RAST.CDS.2135 or Lelliottia_amnigena_S34_bc34__testmultiplegenomes.RAST.CDS.2134 or Lelliottia_amnigena_S34_bc34__testmultiplegenomes.RAST.CDS.1042 or Lelliottia_amnigena_S34_bc34__testmultiplegenomes.RAST.CDS.2136 or Lelliottia_amnigena_S34_bc34__testmultiplegenomes.RAST.CDS.1043 or Lelliottia_amnigena_S34_bc34__testmultiplegenomes.RAST.CDS.5011 or Lelliottia_amnigena_S34_bc34__testmultiplegenomes.RAST.CDS.4126 | -
Acetaldehyde:NADP+ oxidoreductase | H2O + NADP + Acetaldehyde => NADPH + Acetate + 2 H+ | cytosol_0 | 1.2.1.3, 1.2.1.4, 1.2.1.5 | Lelliottia_amnigena_S34_bc34__testmultiplegenomes.RAST.CDS.3867 or (Lelliottia_amnigena_S34_bc34__testmultiplegenomes.RAST.CDS.6039 or Lelliottia_amnigena_S34_bc34__testmultiplegenomes.RAST.CDS.6040) or Lelliottia_amnigena_S34_bc34__testmultiplegenomes.RAST.CDS.5012 or Lelliottia_amnigena_S34_bc34__testmultiplegenomes.RAST.CDS.3874 | -
Acetate:CoA ligase (AMP-forming) | ATP + CoA + Acetate => PPi + AMP + Acetyl-CoA + H+ | cytosol_0 | 6.2.1.1 | Lelliottia_amnigena_S34_bc34__testmultiplegenomes.RAST.CDS.5192 or Lelliottia_amnigena_S34_bc34__testmultiplegenomes.RAST.CDS.5193 | -
2 phospho D glycerate hydro lyase phosphoenolpyruvate forming | 2-Phospho-D-glycerate <=> H2O + Phosphoenolpyruvate | cytosol_0 | 4.2.1.11 | Lelliottia_amnigena_S34_bc34__testmultiplegenomes.RAST.CDS.3573 | -
D-Glyceraldehyde-3-phosphate:NAD+ oxidoreductase(phosphorylating) | NAD + Phosphate + Glyceraldehyde3-phosphate <=> NADH + H+ + 1,3-Bisphospho-D-glycerate | cytosol_0 | 1.2.1.12, 1.2.1.59 | Lelliottia_amnigena_S34_bc34__testmultiplegenomes.RAST.CDS.1489 or Lelliottia_amnigena_S34_bc34__testmultiplegenomes.RAST.CDS.1488 or Lelliottia_amnigena_S34_bc34__testmultiplegenomes.RAST.CDS.926 | -
ATP:3-phospho-D-glycerate 1-phosphotransferase | ATP + 3-Phosphoglycerate <=> ADP + 1,3-Bisphospho-D-glycerate | cytosol_0 | 2.7.2.3 | Lelliottia_amnigena_S34_bc34__testmultiplegenomes.RAST.CDS.3739 or Lelliottia_amnigena_S34_bc34__testmultiplegenomes.RAST.CDS.3740 | -
D glyceraldehyde 3 phosphate aldose ketose isomerase | Glyceraldehyde3-phosphate <=> Glycerone-phosphate | cytosol_0 | 5.3.1.1 | Lelliottia_amnigena_S34_bc34__testmultiplegenomes.RAST.CDS.4692 | -
2-Phospho-D-glycerate 2,3-phosphomutase | 2-Phospho-D-glycerate <=> 3-Phosphoglycerate | cytosol_0 | 5.4.2.1, 5.4.2.11, 5.4.2.12 | (Lelliottia_amnigena_S34_bc34__testmultiplegenomes.RAST.CDS.5565 or Lelliottia_amnigena_S34_bc34__testmultiplegenomes.RAST.CDS.333) or Lelliottia_amnigena_S34_bc34__testmultiplegenomes.RAST.CDS.4983 | -
Salicin 6-phosphate glucohydrolase | H2O + Salicin-6P => beta-D-Glucose 6-phosphate + Saligenin | cytosol_0 | 3.2.1.86 | Lelliottia_amnigena_S34_bc34__testmultiplegenomes.RAST.CDS.3507 or Lelliottia_amnigena_S34_bc34__testmultiplegenomes.RAST.CDS.3149 or Lelliottia_amnigena_S34_bc34__testmultiplegenomes.RAST.CDS.3508 or Lelliottia_amnigena_S34_bc34__testmultiplegenomes.RAST.CDS.3711 or Lelliottia_amnigena_S34_bc34__testmultiplegenomes.RAST.CDS.3150 or Lelliottia_amnigena_S34_bc34__testmultiplegenomes.RAST.CDS.4576 or Lelliottia_amnigena_S34_bc34__testmultiplegenomes.RAST.CDS.2841 or Lelliottia_amnigena_S34_bc34__testmultiplegenomes.RAST.CDS.4877 or Lelliottia_amnigena_S34_bc34__testmultiplegenomes.RAST.CDS.435 or Lelliottia_amnigena_S34_bc34__testmultiplegenomes.RAST.CDS.2840 | -
beta-D-Glucose 6-phosphate ketol-isomerase | beta-D-Glucose 6-phosphate <=> D-fructose-6-phosphate | cytosol_0 | 5.3.1.9 | Lelliottia_amnigena_S34_bc34__testmultiplegenomes.RAST.CDS.5118 | -
Arbutin 6-phosphate glucohydrolase | H2O + Arbutin-6P => Quinol + beta-D-Glucose 6-phosphate | cytosol_0 | 3.2.1.86 | Lelliottia_amnigena_S34_bc34__testmultiplegenomes.RAST.CDS.2841 or Lelliottia_amnigena_S34_bc34__testmultiplegenomes.RAST.CDS.4877 or Lelliottia_amnigena_S34_bc34__testmultiplegenomes.RAST.CDS.3150 or Lelliottia_amnigena_S34_bc34__testmultiplegenomes.RAST.CDS.4576 or Lelliottia_amnigena_S34_bc34__testmultiplegenomes.RAST.CDS.2840 or Lelliottia_amnigena_S34_bc34__testmultiplegenomes.RAST.CDS.435 or Lelliottia_amnigena_S34_bc34__testmultiplegenomes.RAST.CDS.3507 or Lelliottia_amnigena_S34_bc34__testmultiplegenomes.RAST.CDS.3149 or Lelliottia_amnigena_S34_bc34__testmultiplegenomes.RAST.CDS.3508 or Lelliottia_amnigena_S34_bc34__testmultiplegenomes.RAST.CDS.3711 | -
alpha-D-Glucose 1-phosphate 1,6-phosphomutase | D-glucose-6-phosphate => Glucose-1-phosphate | cytosol_0 | 5.4.2.2, 5.4.2.5 | Lelliottia_amnigena_S34_bc34__testmultiplegenomes.RAST.CDS.274 or Lelliottia_amnigena_S34_bc34__testmultiplegenomes.RAST.CDS.273 | -
D glucose 1 epimerase | D-Glucose <=> beta-D-Glucose | cytosol_0 | 5.1.3.3 | Lelliottia_amnigena_S34_bc34__testmultiplegenomes.RAST.CDS.335 or Lelliottia_amnigena_S34_bc34__testmultiplegenomes.RAST.CDS.334 | -